L-ascorbate biosynthesis via UDP-alpha-D-glucuronate pathway in Hyalomma excavatum

Class: Cofactor biosynthesis. Proteins placed by automatic annotation (unreviewed entries).

Sub-pathway: L-ascorbate from UDP-alpha-D-glucuronate
Step 4 of 4: L-gulonolactone oxidase (EC 1.1.3.8). Genes: A0A131XNE5
  L-gulono-1,4-lactone + O2 = L-ascorbate + H2O2 + H(+) [RHEA:32363]
